MapMan bin: Coenzyme metabolism > chlorophyll metabolism > chlorophyll catabolism > chlorophyllase (CLH)
Species: Helianthus annuus
Database: MapMan bin assignment (PLAZA 5.0)
Identifier: 7.13.2.1
Parent bin: Coenzyme metabolism > chlorophyll metabolism > chlorophyll catabolism

Genes assigned to this bin (4):
- HanXRQChr01g0005461
- HanXRQChr01g0005551
- HanXRQChr05g0137091
- HanXRQChr17g0534671
